Tetrahydrofolate interconversion in Mammaliicoccus stepanovicii

Class: One-carbon metabolism. Proteins placed by automatic annotation (unreviewed entries).

Member: glycine hydroxymethyltransferase (EC 2.1.2.1). Genes: glyA (SAMEA4384403_00642, A0A239YQ05)
  (6R)-5,10-methylene-5,6,7,8-tetrahydrofolate + glycine + H2O = (6S)-5,6,7,8-tetrahydrofolate + L-serine [RHEA:15481]
Member: formate--tetrahydrofolate ligase (EC 6.3.4.3). Genes: fhs (SAMEA4384403_01011, A0A239YZL9)
  (6S)-5,6,7,8-tetrahydrofolate + formate + ATP = (6R)-10-formyltetrahydrofolate + ADP + phosphate [RHEA:20221]
Member: methylenetetrahydrofolate dehydrogenase (NADP(+)) (EC 1.5.1.5); methenyltetrahydrofolate cyclohydrolase (EC 3.5.4.9). Genes: folD (SAMEA4384403_01775, A0A239ZP80)
  (6R)-5,10-methylene-5,6,7,8-tetrahydrofolate + NADP(+) = (6R)-5,10-methenyltetrahydrofolate + NADPH [RHEA:22812]
  (6R)-5,10-methenyltetrahydrofolate + H2O = (6R)-10-formyltetrahydrofolate + H(+) [RHEA:23700]
Other members. Genes: metH (SAMEA4384403_02481, A0A240AFK1)
